Pinene, camphor and geraniol degradation - Paenibacillus lutimineralis
KEGG pathway plut00907
Organism: Paenibacillus lutimineralis (Prokaryotes > Bacteria > Bacilli > Paenibacillus)
Projected from a reference pathway through KEGG orthologs, so not all of it need apply to this organism.
Class: Metabolism > Metabolism of terpenoids and polyketides

## Reactions
- 7-Methyl-3-oxo-6-octenoyl-CoA => 5-Methylhex-4-enoyl-CoA. 7-Methyl-3-oxo-6-octenoyl-CoA + CoA <=> 5-Methylhex-4-enoyl-CoA + Acetyl-CoA (R08091, EC 2.3.1.16). Catalysed by acetyl-CoA acyltransferase: EI981_15965.
- 5-Methyl-3-oxo-4-hexenoyl-CoA => 3-Methylcrotonyl-CoA. 5-Methyl-3-oxo-4-hexenoyl-CoA + CoA <=> 3-Methylcrotonyl-CoA + Acetyl-CoA (R08095, EC 2.3.1.16). Catalysed by acetyl-CoA acyltransferase: EI981_15965.
